RNA degradation - Bombilactobacillus folatiphilus
KEGG pathway bfp03018
Organism: Bombilactobacillus folatiphilus (Prokaryotes > Bacteria > Bacilli > Bombilactobacillus)
The steps and any description are KEGG's general ones. This genome's genes are matched to them by orthology.
Only part of this genome's gene assignments is listed here.
Class: Genetic Information Processing > Folding, sorting and degradation

The correct processing, quality control and turnover of cellular RNA molecules are critical to many aspects in the expression of genetic information. In eukaryotes, two major pathways of mRNA decay exist and both pathways are initiated by poly(A) shortening of the mRNA. In the 5' to 3' pathway, this is followed by decapping which then permits the 5' to 3' exonucleolytic degradation of transcripts. In the 3' to 5' pathway, the exosome, a large multisubunit complex, plays a key role. The exosome exists in archaeal cells, too. In bacteria, endoribonuclease E, a key enzyme involved in RNA decay and processing, organizes a protein complex called degradosome. RNase E or R interacts with the phosphate-dependent exoribonuclease polynucleotide phosphorylase, DEAD-box helicases, and additional factors in the RNA-degrading complex.

## Genes
- pfkA (MOO45_03745): 6-phosphofructokinase [K00850; EC 2.7.1.11]
- eno (MOO45_05515): phosphopyruvate hydratase [K01689; EC 4.2.1.11]
- dnaK (MOO45_04975): molecular chaperone DnaK [K04043]
- groL (MOO45_01805): chaperonin GroEL [K04077; EC 5.6.1.7]
- MOO45_01090: DEAD/DEAH box helicase [K05592; EC 5.6.2.7]
- rnr (MOO45_05500): ribonuclease R [K12573; EC 3.1.13.1]
- rny (MOO45_05730): ribonucrease Y [K18682; EC 3.1.-.-]
